UMP biosynthesis via salvage pathway in Janibacter indicus

Class: Pyrimidine metabolism. Proteins placed by automatic annotation (unreviewed entries).

Sub-pathway: UMP from uracil
Step 1 of 1: uracil phosphoribosyltransferase (EC 2.4.2.9). Genes: upp (ASJ30_13360, A0A1L3MJ33)
  UMP + diphosphate = 5-phospho-alpha-D-ribose 1-diphosphate + uracil [RHEA:13017]
